Organism: Lupinus albus
Source: MapMan bin assignment (PLAZA 5.0)

Genes assigned to this bin (186):
Lalb_Chr17g0338061 Lalb_Chr16g0386711 Lalb_Chr25g0278971 Lalb_Chr18g0053111 Lalb_Chr02g0145051 Lalb_Chr19g0129811 Lalb_Chr05g0212921 Lalb_Chr20g0110901 Lalb_Chr23g0268331 Lalb_Chr05g0217761 Lalb_Chr01g0004821 Lalb_Chr08g0241601 Lalb_Chr07g0181151 Lalb_Chr03g0035871 Lalb_Chr21g0307371 Lalb_Chr25g0285831 Lalb_Chr09g0329031 Lalb_Chr17g0338081 Lalb_Chr20g0109241 Lalb_Chr21g0314401 Lalb_Chr23g0266651 Lalb_Chr03g0029671 Lalb_Chr20g0122621 Lalb_Chr19g0136921 Lalb_Chr08g0245511
Lalb_Chr14g0374381 Lalb_Chr06g0165961 Lalb_Chr02g0151961 Lalb_Chr06g0165331 Lalb_Chr06g0167651 Lalb_Chr19g0127421 Lalb_Chr16g0385601 Lalb_Chr07g0187971 Lalb_Chr01g0004611 Lalb_Chr22g0361411 Lalb_Chr09g0330711 Lalb_Chr22g0352401 Lalb_Chr18g0048121 Lalb_Chr12g0206821 Lalb_Chr07g0187801 Lalb_Chr02g0145221 Lalb_Chr05g0219851 Lalb_Chr13g0299471 Lalb_Chr14g0372791 Lalb_Chr20g0113151 Lalb_Chr08g0245841 Lalb_Chr23g0277491 Lalb_Chr18g0053571 Lalb_Chr07g0190341 Lalb_Chr15g0077921
Lalb_Chr17g0341121 Lalb_Chr06g0162791 Lalb_Chr04g0255741 Lalb_Chr02g0155451 Lalb_Chr01g0018601 Lalb_Chr12g0207861 Lalb_Chr13g0293731 Lalb_Chr05g0221461 Lalb_Chr06g0164251 Lalb_Chr06g0163561 Lalb_Chr24g0397161 Lalb_Chr13g0302941 Lalb_Chr03g0042441 Lalb_Chr06g0167071 Lalb_Chr06g0162101 Lalb_Chr15g0084591 Lalb_Chr12g0209401 Lalb_Chr14g0367181 Lalb_Chr22g0350421 Lalb_Chr12g0197041 Lalb_Chr19g0136531 Lalb_Chr01g0020391 Lalb_Chr02g0143311 Lalb_Chr21g0308251 Lalb_Chr09g0333601
Lalb_Chr10g0104721 Lalb_Chr16g0388821 Lalb_Chr22g0350431 Lalb_Chr02g0151031 Lalb_Chr02g0156221 Lalb_Chr10g0095531 Lalb_Chr16g0382901 Lalb_Chr06g0165211 Lalb_Chr23g0272191 Lalb_Chr22g0352341 Lalb_Chr03g0038491 Lalb_Chr02g0144061 Lalb_Chr21g0313351 Lalb_Chr06g0161221 Lalb_Chr20g0113161 Lalb_Chr07g0178261 Lalb_Chr17g0341911 Lalb_Chr03g0034731 Lalb_Chr23g0270861 Lalb_Chr06g0169421 Lalb_Chr08g0230551 Lalb_Chr24g0395331 Lalb_Chr13g0291851 Lalb_Chr24g0397031 Lalb_Chr22g0355011
Lalb_Chr05g0213961 Lalb_Chr21g0306341 Lalb_Chr14g0368281 Lalb_Chr21g0310661 Lalb_Chr23g0267461 Lalb_Chr10g0107311 Lalb_Chr25g0288881 Lalb_Chr19g0134681 Lalb_Chr19g0137351 Lalb_Chr21g0312241 Lalb_Chr12g0209511 Lalb_Chr01g0004231 Lalb_Chr04g0251031 Lalb_Chr22g0350211 Lalb_Chr05g0221241 Lalb_Chr17g0344211 Lalb_Chr10g0104181 Lalb_Chr25g0287451 Lalb_Chr02g0153201 Lalb_Chr05g0220161 Lalb_Chr05g0226111 Lalb_Chr16g0386891 Lalb_Chr05g0217241 Lalb_Chr13g0300321 Lalb_Chr12g0200091
Lalb_Chr15g0081431 Lalb_Chr10g0095541 Lalb_Chr03g0034011 Lalb_Chr19g0132161 Lalb_Chr14g0369831 Lalb_Chr01g0012131 Lalb_Chr10g0091851 Lalb_Chr05g0220031 Lalb_Chr06g0171051 Lalb_Chr22g0352391 Lalb_Chr10g0099801 Lalb_Chr21g0312941 Lalb_Chr09g0324371 Lalb_Chr06g0169921 Lalb_Chr22g0351811 Lalb_Chr01g0022461 Lalb_Chr04g0247991 Lalb_Chr19g0130741 Lalb_Chr14g0375001 Lalb_Chr14g0374731 Lalb_Chr04g0260121 Lalb_Chr07g0190321 Lalb_Chr03g0027711 Lalb_Chr24g0394961 Lalb_Chr07g0187711
Lalb_Chr21g0312411 Lalb_Chr14g0366341 Lalb_Chr10g0098681 Lalb_Chr21g0316091 Lalb_Chr18g0050821 Lalb_Chr05g0222011 Lalb_Chr04g0260111 Lalb_Chr13g0297431 Lalb_Chr06g0167081 Lalb_Chr06g0162521 Lalb_Chr06g0162531 Lalb_Chr24g0399701 Lalb_Chr18g0046491 Lalb_Chr21g0306861 Lalb_Chr14g0370441 Lalb_Chr11g0067781 Lalb_Chr19g0135071 Lalb_Chr01g0005051 Lalb_Chr01g0022691 Lalb_Chr01g0017521 Lalb_Chr19g0136541 Lalb_Chr17g0343951 Lalb_Chr03g0028041 Lalb_Chr07g0180381 Lalb_Chr03g0039831
Lalb_Chr11g0063541 Lalb_Chr22g0357151 Lalb_Chr10g0095201 Lalb_Chr09g0324441 Lalb_Chr05g0214451 Lalb_Chr21g0305131 Lalb_Chr16g0379681 Lalb_Chr24g0398321 Lalb_Chr15g0082771 Lalb_Chr15g0080221 Lalb_Chr02g0141141

MapMan bin: RNA biosynthesis > transcriptional regulation > transcription factor (C2H2-ZF)
Identifier: 15.5.15
Parent bin: RNA biosynthesis > transcriptional regulation
